A KEGG organism pathway
Organism: Xanthomonas cerealis (Prokaryotes > Bacteria > other Gammaproteobacteria > Xanthomonas)
Derived from the reference map by orthology, which does not show that the pathway is active here.
Only part of this genome's gene assignments is listed here.

[Reactions]
2,3-Dihydroxybenzoate => Enterochelin. 6 ATP + 3 2,3-Dihydroxybenzoate + 3 L-Serine <=> Enterochelin + 6 AMP + 6 Diphosphate (R07644, EC 6.3.2.14). Catalysed by L-serine---[L-seryl-carrier protein] ligase: KHA79_01850.

Name of this pathway: Biosynthesis of siderophore group nonribosomal peptides - Xanthomonas cerealis
KEGG pathway xcs01053
Class: Metabolism > Metabolism of terpenoids and polyketides
